Organism: Aegilops tauschii
Source: MapMan bin assignment (PLAZA 5.0)

Genes assigned to this bin (2):
- AET4Gv20736500
- AET2Gv20529900

MapMan bin: Vesicle trafficking > post-Golgi trafficking > vesicle tethering > RAB-GTPase activities > H-class RAB GTPase
Identifier: 22.3.4.1.8
Parent bin: Vesicle trafficking > post-Golgi trafficking > vesicle tethering > RAB-GTPase activities
